MapMan bin: Coenzyme metabolism > chlorophyll metabolism > chlorophyll biosynthesis > protochlorophyllide oxidoreductase (POR) activities
Species: Malus domestica
Database: MapMan bin assignment (PLAZA 5.0)
Identifier: 7.13.1.4
Parent bin: Coenzyme metabolism > chlorophyll metabolism > chlorophyll biosynthesis
Child terms with annotated genes: Coenzyme metabolism > chlorophyll metabolism > chlorophyll biosynthesis > protochlorophyllide oxidoreductase (POR) activities > light-dependent POR (2); Coenzyme metabolism > chlorophyll metabolism > chlorophyll biosynthesis > protochlorophyllide oxidoreductase (POR) activities > light-dependent POR chaperone (CPP1) (4)

Coenzyme metabolism > chlorophyll metabolism > chlorophyll biosynthesis > protochlorophyllide oxidoreductase (POR) activities > light-dependent POR (2):
MD03G1223800 MD11G1241700

Coenzyme metabolism > chlorophyll metabolism > chlorophyll biosynthesis > protochlorophyllide oxidoreductase (POR) activities > light-dependent POR chaperone (CPP1) (4):
- MD02G1110900
- MD06G1208500
- MD14G1218800
- MD15G1248800
